Organism: Erigeron canadensis
Source: MapMan bin assignment (PLAZA 5.0)

Shuttling factor (4):
ECA234G1519, ECA246G2146, ECA232G1891, ECA232G3592

Shuttling factor (1):
ECA236G2785

Shuttling factor (2):
ECA238G3197 ECA246G0818

MapMan bin: Protein homeostasis > ubiquitin-proteasome system > membrane-associated protein degradation > ER-associated protein degradation (ERAD) > delivery to proteasome
Identifier: 19.2.4.2.4
Parent bin: Protein homeostasis > ubiquitin-proteasome system > membrane-associated protein degradation > ER-associated protein degradation (ERAD)
Child terms with annotated genes: Protein homeostasis > ubiquitin-proteasome system > membrane-associated protein degradation > ER-associated protein degradation (ERAD) > delivery to proteasome > ubiquitin shuttling factor (RAD23) (4); Protein homeostasis > ubiquitin-proteasome system > membrane-associated protein degradation > ER-associated protein degradation (ERAD) > delivery to proteasome > ubiquitin shuttling factor (DDI1) (1); Protein homeostasis > ubiquitin-proteasome system > membrane-associated protein degradation > ER-associated protein degradation (ERAD) > delivery to proteasome > ubiquitin shuttling factor (DSK2) (2)
